One subsystem of Chlorella Ohadii GEM (fayazsoleymani/c_ohadii_GEM), a genome-scale metabolic model of Chlorella ohadii: 4 reactions and 2 genes.

reaction | equation | compartment | EC | gene rule | PMID
geranylgeranyl-chlorophyll a reductase | geranylgeranyl chlorophyll a + H+ + NADPH => dihydrogeranylgeranyl chlorophyll a + NADP+ | chloroplast | - | KAI7845337.1 | -
dihydrogeranylgeranyl-chlorophyll a reductase | dihydrogeranylgeranyl chlorophyll a + H+ + NADPH => tetrahydrogeranylgeranyl chlorophyll a + NADP+ | chloroplast | - | KAI7845337.1 | -
tetrahydrogeranylgeranyl-chlorophyll a reductase | tetrahydrogeranylgeranyl chlorophyll a + H+ + NADPH => chlorophyll a + NADP+ | chloroplast | - | KAI7845337.1 | -
3,8-divinyl-chlorophyllide 8-vinyl reductase;3,8-divinyl chlorophyllide a 8-vinyl-reductase (NADPH) | 3,8-divinyl chlorophyllide a + H+ + NADPH => NADP+ + chlorophyllide a | mitochondrion | 1.3.1.75 | KAI7839258.1 | -

Genes: KAI7845337.1, KAI7839258.1

Subsystem: chlorophyll a biosynthesis II